# Coenzyme metabolism > phylloquinone biosynthesis > multifunctional phylloquinone biosynthesis protein (PHYLLO)

Organism: Populus trichocarpa
Source: MapMan bin assignment (PLAZA 5.0)

Genes assigned to this bin (1):
- LOC7482230 (protein PHYLLO, chloroplastic)

Identifier: 7.14.3
Parent bin: Coenzyme metabolism > phylloquinone biosynthesis
